Lysine biosynthesis in Aeromonas bestiarum
Subsystem of Aeromonas_bestiarum_S12_bc12_testmultiplegenomes (TheMEMOLab/SalmonMicrobialGenomeAtlas_SMGA), a genome-scale metabolic model of Aeromonas bestiarum. It holds 12 reactions and 10 genes.
The model file names no subsystems; reactions are grouped by the subsystem or pathway that their identifiers have in BiGG, VMH, KEGG or MetaCyc, so a group may be only a fragment of its pathway.

reaction | equation | compartment | EC | gene rule | PMID
R_rxn03012: R04336 | l2a6o → H2O + H+ + 2,3,4,5-Tetrahydrodipicolinate | cytosol | 3.5.99.- | unknown gene | -
R_rxn02929: 2 3 4 5 Tetrahydrodipicolinate NADP plus oxidoreductase | NADP+ + 2,3,4,5-Tetrahydrodipicolinate ⇌ H+ + NADPH + 2,3-Dihydrodipicolinate | cytosol | 1.3.1.26 | Aeromonas_bestiarum_S12_bc12__testmultiplegenomes.RAST.CDS.1591 | -
R_rxn39451: 2 3 4 5 tetrahydrodipicolinate NAD plus 4 oxidoreductase | H2O + NAD+ + 2,3,4,5-Tetrahydrodipicolinate ⇌ H+ + NADH + 2,3-Dihydrodipicolinate | cytosol | 1.17.1.8 | Aeromonas_bestiarum_S12_bc12__testmultiplegenomes.RAST.CDS.1591 | -
R_rxn39452: 2 3 4 5 tetrahydrodipicolinate NADP plus 4 oxidoreductase | H2O + NADP+ + 2,3,4,5-Tetrahydrodipicolinate ⇌ H+ + NADPH + 2,3-Dihydrodipicolinate | cytosol | - | Aeromonas_bestiarum_S12_bc12__testmultiplegenomes.RAST.CDS.1591 | -
R_rxn40037: L aspartate 4 semialdehyde hydro lyase adding pyruvate and cyclizing 2S 4S 4 hydroxy 2 3 4 5 tetrahydrodipicolinate forming | Pyruvate + L-Aspartate 4-semialdehyde ⇌ H2O + H+ + 2,3-Dihydrodipicolinate | cytosol | 4.3.3.7 | Aeromonas_bestiarum_S12_bc12__testmultiplegenomes.RAST.CDS.3565 or Aeromonas_bestiarum_S12_bc12__testmultiplegenomes.RAST.CDS.457 | -
R_rxn03031: Succinyl CoA 2 3 4 5 tetrahydropyridine 2 6 dicarboxylate N succinyltransferase | H2O + Succinyl-CoA + 2,3,4,5-Tetrahydrodipicolinate → CoA + N-Succinyl-2-L-amino-6-oxoheptanedioate | cytosol | 2.3.1.117 | Aeromonas_bestiarum_S12_bc12__testmultiplegenomes.RAST.CDS.3242 or Aeromonas_bestiarum_S12_bc12__testmultiplegenomes.RAST.CDS.4559 | -
R_rxn03087: N Succinyl L 2 6 diaminoheptanedioate 2 oxoglutarate amino transferase | L-Glutamate + N-Succinyl-2-L-amino-6-oxoheptanedioate → 2-Oxoglutarate + N-Succinyl-LL-2,6-diaminoheptanedioate | cytosol | 2.6.1.17 | unknown gene | -
R_rxn01973: N Succinyl LL 2 6 diaminoheptanedioate amidohydrolase | H2O + N-Succinyl-LL-2,6-diaminoheptanedioate ⇌ Succinate + LL-2,6-Diaminoheptanedioate | cytosol | 3.5.1.18 | Aeromonas_bestiarum_S12_bc12__testmultiplegenomes.RAST.CDS.2868 | -
R_rxn01974: LL 2 6 Diaminoheptanedioate 2 epimerase | LL-2,6-Diaminoheptanedioate ⇌ 26dap_M | cytosol | 5.1.1.7 | Aeromonas_bestiarum_S12_bc12__testmultiplegenomes.RAST.CDS.4025 | -
R_rxn00313: meso 2 6 diaminoheptanedioate carboxy lyase L lysine forming | H+ + 26dap_M → CO2 + L-Lysine | cytosol | 4.1.1.20 | Aeromonas_bestiarum_S12_bc12__testmultiplegenomes.RAST.CDS.4026 | -
R_rxn02011: UDP N acetylmuramoyl L alanyl D glutamate L meso 2 6 diaminoheptanedioate gamma ligase ADP forming | ATP + 26dap_M + UDP-N-acetylmuramoyl-L-alanyl-D-glutamate → H+ + ADP + Phosphate + UDP-N-acetylmuramoyl-L-alanyl-D-gamma-glutamyl-meso-2,6-diaminopimelate | cytosol | 6.3.2.13 | Aeromonas_bestiarum_S12_bc12__testmultiplegenomes.RAST.CDS.365 | -
R_rxn03164: UDP N acetylmuramoyl L alanyl D glutamyl meso 2 6 diaminoheptanedioate D alanyl D alanine ligaseADP forming | ATP + D-Alanyl-D-alanine + UDP-N-acetylmuramoyl-L-alanyl-D-gamma-glutamyl-meso-2,6-diaminopimelate → H+ + ADP + Phosphate + UDP-N-acetylmuramoyl-L-alanyl-D-glutamyl-meso-2,6-diaminopimeloyl-D-alanyl-D-alanine | cytosol | 6.3.2.10, 6.3.2.15 | Aeromonas_bestiarum_S12_bc12__testmultiplegenomes.RAST.CDS.366 | -

Genes: Aeromonas_bestiarum_S12_bc12__testmultiplegenomes.RAST.CDS.4026, Aeromonas_bestiarum_S12_bc12__testmultiplegenomes.RAST.CDS.2868, Aeromonas_bestiarum_S12_bc12__testmultiplegenomes.RAST.CDS.4025, Aeromonas_bestiarum_S12_bc12__testmultiplegenomes.RAST.CDS.365, Aeromonas_bestiarum_S12_bc12__testmultiplegenomes.RAST.CDS.1591, Aeromonas_bestiarum_S12_bc12__testmultiplegenomes.RAST.CDS.3242, Aeromonas_bestiarum_S12_bc12__testmultiplegenomes.RAST.CDS.4559, Aeromonas_bestiarum_S12_bc12__testmultiplegenomes.RAST.CDS.366, Aeromonas_bestiarum_S12_bc12__testmultiplegenomes.RAST.CDS.3565, Aeromonas_bestiarum_S12_bc12__testmultiplegenomes.RAST.CDS.457